Homologous recombination - Brachyspira intermedia
KEGG pathway bip03440
Organism: Brachyspira intermedia (Prokaryotes > Bacteria > Spirochaetota > Brachyspira)
Genes are placed on KEGG's reference pathway by orthology. The organism may not use every step.
Class: Genetic Information Processing > Replication and repair

Genes:
  recJ (Bint_0240): single-stranded-D-specific exonuclease RecJ [K07462; EC 3.1.-.-]
  ssb (Bint_2062): single-stranded DNA-binding protein [K03111]
  Bint_0188: single-strand binding protein [K03111]
  recF (Bint_2257): putative recombinational DNA repair ATPase (RecF pathway) [K03629]
  recO (Bint_1346): putative D repair protein recO [K03584]
  recR (Bint_0956): recombination protein RecR [K06187]
  recA (Bint_2133): recombinase A [K03553]
  polA (Bint_0812): DNA polymerase I [K02335; EC 2.7.7.7]
  ruvA (Bint_0927): Holliday junction DNA helicase RuvA [K03550]
  ruvB (Bint_0169): Holliday junction DNA helicase B [K03551; EC 5.6.2.4]
  ruvC (Bint_0314): crossover junction endodeoxyribonuclease [K01159; EC 3.1.21.10]
  recG (Bint_2391): RecG-like DNA helicase [K03655; EC 5.6.2.4]
  dnaE (Bint_1229): DNA polymerase III, alpha subunit [K02337; EC 2.7.7.7]
  dnaN (Bint_0594): DNA polymerase III beta (beta clamp) subunit [K02338; EC 2.7.7.7]
  dnaX (Bint_2779): DNA polymerase III, gamma and tau subunits [K02343; EC 2.7.7.7]
  dnaC (Bint_2465): DNA polymerase III delta prime subunit [K02343; EC 2.7.7.7]
  holA (Bint_2380): D polymerase III, delta subunit [K02340; EC 2.7.7.7]
  priA (Bint_2500): primosome assembly protein PriA [K04066; EC 5.6.2.4]
